# Nitrotoluene degradation - Azospirillum baldaniorum Sp245
KEGG pathway abs00633
Organism: Azospirillum baldaniorum Sp245 (Prokaryotes > Bacteria > Alphaproteobacteria > Azospirillum)
The steps and any description are KEGG's general ones. This genome's genes are matched to them by orthology.
Class: Metabolism > Xenobiotics biodegradation and metabolism

Reactions
* Trinitrotoluene => 4-Hydroxylamino-2,6-dinitrotoluene. Trinitrotoluene + 2 NADPH + 2 H+ <=> 4-Hydroxylamino-2,6-dinitrotoluene + 2 NADP+ + H2O (R08014, EC 1.-.-.-). Catalysed by N-ethylmaleimide reductase: nemA (AZOBR_40371).
* 2,4-Diamino-6-nitrotoluene <=> 2,4-Diamino-6-hydroxylaminotoluene (R08034, EC 1.12.99.6). Catalysed by hydrogenase large subunit: hupL (AZOBR_p1130145); hydrogenase small subunit: hupS (AZOBR_p1130148).
* Trinitrotoluene => 4-Hydroxylamino-2,6-dinitrotoluene. Trinitrotoluene + 2 NADH + 2 H+ <=> 4-Hydroxylamino-2,6-dinitrotoluene + 2 NAD+ + H2O (R08017, EC 1.-.-.-). Catalysed by N-ethylmaleimide reductase: nemA.
* Trinitrotoluene => 2-Hydroxylamino-4,6-dinitrotoluene. Trinitrotoluene + 2 NADH + 2 H+ <=> 2-Hydroxylamino-4,6-dinitrotoluene + 2 NAD+ + H2O (R08042, EC 1.-.-.-). Catalysed by N-ethylmaleimide reductase: nemA.
